# Glycerophospholipid metabolism - Keratinibaculum paraultunense
KEGG pathway kpar00564
Organism: Keratinibaculum paraultunense (Prokaryotes > Bacteria > other Bacillota > Keratinibaculum)
Projected from a reference pathway through KEGG orthologs, so not all of it need apply to this organism.
Class: Metabolism > Lipid metabolism

[Reactions]
* Phosphatidate => CDP-diacylglycerol. CTP + Phosphatidate <=> Diphosphate + CDP-diacylglycerol (R01799, EC 2.7.7.41). Catalysed by phosphatidate cytidylyltransferase: JL105_05245.
* 1,2-Diacyl-sn-glycerol => Phosphatidate. ATP + 1,2-Diacyl-sn-glycerol <=> ADP + Phosphatidate (R02240, EC 2.7.1.107). Catalysed by diacylglycerol kinase (ATP): JL105_04005; diacylglycerol kinase (ATP): JL105_06170.
* sn-Glycero-3-phosphocholine => sn-Glycerol 3-phosphate + Choline. sn-Glycero-3-phosphocholine + H2O <=> Choline + sn-Glycerol 3-phosphate (R01030, EC 3.1.4.46). Catalysed by glycerophosphoryl diester phosphodiesterase: JL105_06175.
* sn-Glycerol 3-phosphate <=> Glycerone phosphate. sn-Glycerol 3-phosphate + NAD+ <=> Glycerone phosphate + NADH + H+ (R00842, EC 1.1.1.94). Catalysed by glycerol-3-phosphate dehydrogenase (NAD(P)+): JL105_05815.
* 1-Acyl-sn-glycerol 3-phosphate => Phosphatidate. Phosphatidate + CoA <=> 1-Acyl-sn-glycerol 3-phosphate + Acyl-CoA (R02241, EC 2.3.1.51). Catalysed by 1-acyl-sn-glycerol-3-phosphate acyltransferase: JL105_04990.
* sn-Glycerol 3-phosphate <=> Glycerone phosphate. sn-Glycerol 3-phosphate + NADP+ <=> Glycerone phosphate + NADPH + H+ (R00844, EC 1.1.1.94). Catalysed by glycerol-3-phosphate dehydrogenase (NAD(P)+): JL105_05815.
* sn-Glycerol 3-phosphate => 1-Acyl-sn-glycerol 3-phosphate. Acyl phosphate + sn-Glycerol 3-phosphate <=> 1-Acyl-sn-glycerol 3-phosphate + Orthophosphate (R12241, EC 2.3.1.275). Catalysed by acyl phosphate:glycerol-3-phosphate acyltransferase: plsY (JL105_05820).
* sn-Glycero-3-phosphoethanolamine => Ethanolamine + sn-Glycerol 3-phosphate. sn-Glycero-3-phosphoethanolamine + H2O <=> Ethanolamine + sn-Glycerol 3-phosphate (R01470, EC 3.1.4.46). Catalysed by glycerophosphoryl diester phosphodiesterase: JL105_06175.
* CDP-diacylglycerol => Phosphatidylglycerophosphate. CDP-diacylglycerol + sn-Glycerol 3-phosphate <=> CMP + Phosphatidylglycerophosphate (R01801, EC 2.7.8.5). Catalysed by CDP-diacylglycerol---glycerol-3-phosphate 3-phosphatidyltransferase: pgsA (JL105_05135).
* Phosphatidylglycerol => Cardiolipin. 2 Phosphatidylglycerol <=> Cardiolipin + Glycerol (R07390, EC 2.7.8.-). Catalysed by cardiolipin synthase A/B: cls (JL105_08975).
